AGORA2 Trabulsiella guamensis ATCC 49490, a genome-scale metabolic model of Trabulsiella guamensis ATCC 49490: subsystems with one or two reactions

- Benzamide [extracellular space] <=> Benzamide [periplasm]. Benzamide diffusion extracellular to periplasm, no gene assigned.
Subsystem: Transport, extracellular

- H2O + Isochorismate => 2,3-Dihydro-2,3-dihydroxybenzoate + Pyruvate in the cytosol. isochorismatase (EC 3.3.2.1), encoded by g.244739.CDS.3735 or (g.244739.CDS.1151 or g.244739.CDS.545).
- 2,3-Dihydro-2,3-dihydroxybenzoate + NAD+ <=> 2,3-Dihydroxybenzoate + H+ + NADH in the cytosol. 2,3-dihydro-2,3-dihydroxybenzoate dehydrogenase (EC 1.3.1.28), encoded by g.244739.CDS.3154.
Subsystem: Biosynthesis of siderophore group nonribosomal peptides

- dTTP + D-Glucose 1-phosphate + H+ => dTDP-glucose(2-) + Diphosphate in the cytosol. Glucose-1-Phosphate Thymidylyltransferase (EC 2.7.7.24), encoded by g.244739.CDS.3408.
- dTDP-glucose(2-) => dTDP-4-dehydro-6-deoxy-alpha-D-glucose(2-) + H2O in the cytosol. DTDPglucose 4, 6-Dehydratase (EC 4.2.1.46), encoded by g.244739.CDS.4469 or g.244739.CDS.3052.
Subsystem: Nucleotide sugar metabolism

- L-Glutamyl-tRNA(Glu) + H+ + NADPH => L-Glutamate 1-semialdehyde + NADP+ + tRNA (Glu) in the cytosol. glutamyl-tRNA reductase (EC 1.2.1.70), encoded by g.244739.CDS.272.
- ATP + L-glutamate + tRNA (Glu) => AMP + L-Glutamyl-tRNA(Glu) + Diphosphate in the cytosol. Glutamyl-tRNA synthetase (EC 6.1.1.17), encoded by g.244739.CDS.2746.
Subsystem: tRNA Charging

- CO2 + H2O <=> H+ + Bicarbonate in the cytosol. Carboxylic Acid Dissociation (EC 4.2.1.1), encoded by g.244739.CDS.1092 or g.244739.CDS.2300.
- Hydrogen peroxide + methanol => formaldehyde + 2 H2O in the cytosol. Peroxidase (Multiple Substrates) (EC 1.11.1.21, 1.11.1.6, 1.11.1.7), encoded by (g.244739.CDS.344 or g.244739.CDS.4420 or g.244739.CDS.725) or g.244739.CDS.725.
Subsystem: Miscellaneous

- ATP [cytosol] + H2O [cytosol] + potassium [periplasm] => ADP [cytosol] + H+ [periplasm] + potassium [cytosol] + phosphate [cytosol]. H+/K+ Gastric/Non-Gastric P-ATPase And ABC ATPase, periplasmatic (EC 3.6.3.10, 3.6.3.12), no gene assigned.
- 2 H+ [periplasm] + NADH [cytosol] + NADP+ [cytosol] => 2 H+ [cytosol] + NAD+ [cytosol] + NADPH [cytosol]. NAD(P) transhydrogenase, periplasmatic (EC 1.6.1.1), no gene assigned.
Subsystem: Drug metabolism

- L-cysteate(1-) + H+ => CO2 + Taurine in the cytosol. 3-Sulfoalanine Carboxy-Lyase (EC 4.1.1.15, 4.1.1.29), encoded by g.244739.CDS.2534.
Subsystem: Taurine and hypotaurine metabolism

- ATP + (R)-mevalonate => (R)-5-phosphonatomevalonate(3-) + ADP + H+ in the cytosol. Mevalonate Kinase (ATP) Cytosol, encoded by g.244739.CDS.3071 or g.244739.CDS.3011.
Subsystem: Squalene and cholesterol synthesis

- 2-Carboxy-2,5-dihydro-5-oxofuran-2-acetate <=> 3-Carboxy-cis,cis-muconate + H+ in the cytosol. 2-Carboxy-2,5-dihydro-5-oxofuran-2-acetate lyase (decyclizing) (EC 5.5.1.2), encoded by g.244739.CDS.641.
Subsystem: Benzoate degradation

- H2O + pantetheine => cysteaminium + (R)-Pantothenate in the cytosol. (R)-Pantetheine Amidohydrolase (EC 3.5.1.92), encoded by g.244739.CDS.538.
- N-[(R)-pantothenoyl]-L-cysteinate + ATP <=> N-((R)-4-Phosphopantothenoyl)-L-cysteine + ADP + H+ in the cytosol. ATP:Pantothenate 4-Phosphotransferase (EC 2.7.1.33), encoded by g.244739.CDS.3462.
Subsystem: CoA catabolism

- H2O + Diphosphate => H+ + 2 phosphate in the cytosol. Inorganic Diphosphatase (EC 3.6.1.1), encoded by g.244739.CDS.2216.
Subsystem: Oxidative phosphorylation

- NAD+ + All-trans-Retinol <=> H+ + NADH + All-trans-Retinal in the cytosol. Retinol Dehydrogenase (All-Trans) (EC 1.1.1.1, 1.1.1.105), encoded by g.244739.CDS.4048 or g.244739.CDS.620 or g.244739.CDS.170 or g.244739.CDS.3640.
- H2O + NAD+ + All-trans-Retinal => 2 H+ + NADH + all-trans-retinoate in the cytosol. Retinal Dehydrogenase (EC 1.2.1.36), encoded by g.244739.CDS.305.
Subsystem: Vitamin A metabolism

- ATP + Lipoate <=> lipoyl-AMP(1-) + Diphosphate in the cytosol. RE1944 (EC 2.3.1.65), encoded by g.244739.CDS.1917 or g.244739.CDS.1455.
Subsystem: Lipoate metabolism

- H2O + Sedoheptulose 1,7-bisphosphate => phosphate + Sedoheptulose 7-phosphate in the cytosol. Sedoheptulose 1,7-bisphosphate 1-phosphohydrolase, encoded by g.244739.CDS.4050.
Subsystem: Carbon fixation in photosynthetic organisms

- 3beta-hydroxyandrost-5-en-17-one 3-sulfate(1-) + H2O => 3beta-hydroxyandrost-5-en-17-one + H+ + sulfate in the cytosol. Steryl-Sulfatase (EC 3.1.6.2), encoded by g.244739.CDS.3222.
Subsystem: Steroid metabolism

- NAD+ + 5beta-cholestane-3alpha,7alpha,26-triol <=> H+ + NADH + 3alpha,7alpha-dihydroxy-5beta-cholestan-26-al in the cytosol. Alcohol Dehydrogenase Bile Acid Biosynthesis, encoded by g.244739.CDS.620 or g.244739.CDS.4048 or g.244739.CDS.170 or g.244739.CDS.3640.
Subsystem: Bile acid synthesis